Leucine Biosynthesis (SMP0644491)

Organism: Roseburia inulinivorans DSM 16841
Category: Metabolite Pathway / Metabolic
Propagated by homology from SMP0000831

Summary
Leucine biosynthesis involves a five-step conversion process starting with the valine precursor 2-keto-isovalerate interacting with acetyl-CoA and water through a 2-isopropylmalate synthase resulting in Coenzyme A, hydrogen Ion and 2-isopropylmalic acid. The latter compound reacts with isopropylmalate isomerase which dehydrates the compound resulting in a Isopropylmaleate. This compound reacts with water through a isopropylmalate isomerase resulting in 3-isopropylmalate. This compound interacts with a NAD-driven D-malate / 3-isopropylmalate dehydrogenase results in 2-isopropyl-3-oxosuccinate. This compound interacts spontaneously with hydrogen resulting in the release of carbon dioxide and ketoleucine. Ketoleucine interacts in a reversible reaction with L-glutamic acid through a branched-chain amino-acid aminotransferase resulting in Oxoglutaric acid and L-leucine. L-leucine can then be exported outside the cytoplasm through a transporter: L-amino acid efflux transporter. In the final step, ketoleucine can be catalyzed to form L-leucine by branched-chain amino-acid aminotransferase (IlvE) and tyrosine aminotransferase (TryB). L-Glutamic acid can also be transformed into oxoglutaric acid by these two enzymes. Tyrosine aminotransferase can be suppressed by lecuine, and inhibited by 2-keto-isovarlerate and its end product, tyrosine. 2-ketoisocaproate can not be introduced if 2-keto-isovarlerate inhibit TyrB and IlvE is absent.

Reactions among these elements
1. 3-Isopropylmalate + NAD => NADH + Hydrogen Ion + 2-Isopropyl-3-oxosuccinate; enzyme: 3-isopropylmalate dehydrogenase
2. 2-Isopropyl-3-oxosuccinate + Hydrogen Ion => Carbon dioxide + Ketoleucine
3. 3-Methyl-2-oxovaleric acid + Water + Acetyl-CoA => Coenzyme A + Hydrogen Ion + 2-Isopropylmalic acid; enzyme: 2-isopropylmalate synthase

Proteins
2-isopropylmalate synthase; 3-isopropylmalate dehydratase large subunit; 3-isopropylmalate dehydratase small subunit; 3-isopropylmalate dehydrogenase; Aminotransferase

Genes in the diagram
ROSEINA2194_02571, leuA, leuC, leuD, leuB, dapL

Compounds and other labels in the diagram
2-Isopropyl-3-oxosuccinate; 2-Isopropylmalic acid; 3-Isopropylmalate; 3-isopropylmalate dehydratase small subunit ; 3-isopropylmalate dehydrogenase ; 3-Methyl-2-oxovaleric acid; Acetyl-CoA; Carbon dioxide; Coenzyme A; Hydrogen Ion; Isopropylmaleate; Ketoleucine; L-Glutamic acid; L-Leucine; NAD; NADH; Oxoglutaric acid; Water